One subsystem of EMBL GEMs Afipia broomeae ATCC 49717, a genome-scale metabolic model of Afipia broomeae ATCC 49717: 4 reactions and 2 genes.
The model file names no subsystems; reactions are grouped by the subsystem or pathway that their identifiers have in BiGG, VMH, KEGG or MetaCyc, so a group may be only a fragment of its pathway.

1. D-galactarte transport via proton symport, reversible
   D-Galactarate [extracellular space] + H+ [extracellular space] <-> D-Galactarate [cytosol] + H+ [cytosol]

2. 3-hydroxycinnamic acid transport via proton symport, reversible
   3-hydroxycinnamic acid [extracellular space] + H+ [extracellular space] <-> 3-hydroxycinnamic acid [cytosol] + H+ [cytosol]
   Genes: WP_006020355.1

3. 3-(3-hydroxyphenyl)propionate transport via proton symport, reversible
   3-(3-hydroxy-phenyl)propionate [extracellular space] + H+ [extracellular space] <-> 3-(3-hydroxy-phenyl)propionate [cytosol] + H+ [cytosol]
   Genes: WP_006020355.1

4. 3-phenylpropionate transport via proton symport, reversible
   H+ [extracellular space] + Phenylpropanoate [extracellular space] <-> H+ [cytosol] + Phenylpropanoate [cytosol]
   Genes: WP_006021472.1

Genes: WP_006020355.1, WP_006021472.1

Subsystem: Putative Transporters